# Chromatin organisation > chromatin structure

Organism: Sequoiadendron giganteum
Source: MapMan bin assignment (PLAZA 5.0)

Chromatin organisation > chromatin structure > DNA wrapping (75):
SEGI_00643, SEGI_02062, SEGI_02631, SEGI_02985, SEGI_03001, SEGI_03391, SEGI_04027, SEGI_04798, SEGI_05286, SEGI_06872, SEGI_07286, SEGI_07295, SEGI_07408, SEGI_07644, SEGI_07777, SEGI_08754, SEGI_08877, SEGI_09171, SEGI_09487, SEGI_09678, SEGI_10277, SEGI_10446, SEGI_10675, SEGI_10742, SEGI_11330,
SEGI_11475, SEGI_12828, SEGI_13657, SEGI_13691, SEGI_13901, SEGI_14002, SEGI_15236, SEGI_16791, SEGI_16966, SEGI_16983, SEGI_17037, SEGI_19659, SEGI_19765, SEGI_19825, SEGI_20321, SEGI_20326, SEGI_22586, SEGI_23152, SEGI_23780, SEGI_24253, SEGI_24502, SEGI_24880, SEGI_25292, SEGI_26054, SEGI_27092,
SEGI_27700, SEGI_28352, SEGI_28682, SEGI_29561, SEGI_30164, SEGI_30276, SEGI_30731, SEGI_31242, SEGI_31565, SEGI_31896, SEGI_33390, SEGI_34223, SEGI_35154, SEGI_35785, SEGI_36743, SEGI_37489, SEGI_37961, SEGI_38245, SEGI_38594, SEGI_38717, SEGI_39209, SEGI_39951, SEGI_40364, SEGI_40804, SEGI_41409

Chromatin organisation > chromatin structure > DNA bridging (5):
SEGI_17769, SEGI_19637, SEGI_24856, SEGI_27341, SEGI_33724

Chromatin organisation > chromatin structure > DNA bending (12):
SEGI_03044, SEGI_37508, SEGI_10921, SEGI_07905, SEGI_16568, SEGI_22127, SEGI_08051, SEGI_25080, SEGI_22736, SEGI_21670, SEGI_21208, SEGI_34551

Chromatin organisation > chromatin structure > structure modulation (3):
SEGI_09311, SEGI_16224, SEGI_34902

Identifier: 12.1
Parent bin: Chromatin organisation
Child terms with annotated genes: Chromatin organisation > chromatin structure > DNA wrapping (75); Chromatin organisation > chromatin structure > DNA bridging (5); Chromatin organisation > chromatin structure > DNA bending (12); Chromatin organisation > chromatin structure > structure modulation (3)
